# Sulfur metabolism - Levilactobacillus namurensis
KEGG pathway lna00920
Organism: Levilactobacillus namurensis (Prokaryotes > Bacteria > Bacilli > Levilactobacillus)
Projected from a reference pathway through KEGG orthologs, so not all of it need apply to this organism.
Class: Metabolism > Energy metabolism

Sulfur is an essential element for life and the metabolism of organic sulfur compounds plays an important role in the global sulfur cycle. Sulfur occurs in various oxidation states ranging from +6 in sulfate to -2 in sulfide (H2S). Sulfate reduction can occur in both an energy consuming assimilatory pathway and an energy producing dissimilatory pathway. The assimilatory pathway, which is found in a wide range of organisms, produces reduced sulfur compounds for the biosynthesis of S-containing amino acids and does not lead to direct excretion of sulfide. In the dissimilatory pathway, which is restricted to obligatory anaerobic bacterial and archaeal lineages, sulfate (or sulfur) is the terminal electron acceptor of the respiratory chain producing large quantities of inorganic sulfide. Both pathways start from the activation of sulfate by reaction with ATP to form adenylyl sulfate (APS). In the assimilatory pathway APS is converted to 3'-phosphoadenylyl sulfate (PAPS) and then reduced to sulfite, and sulfite is further reduced to sulfide by the assimilatory sulfite reductase. In the dissimilatory pathway APS is directly reduced to sulfite, and sulfite is further reduced to sulfide by the dissimilatory sulfite reductase. The capacity for oxidation of sulfur is quite widespread among bacteria and archaea, comprising phototrophs and chemolithoautotrophs. The SOX (sulfur-oxidation) system is a well-known sulfur oxidation pathway and is found in both photosynthetic and non-photosynthetic sulfur-oxidizing bacteria. Green sulfur bacteria and purple sulfur bacteria carry out anoxygenic photosynthesis with reduced sulfur compounds such as sulfide and elemental sulfur, as well as thiosulfate (in some species with the SOX system), as the electron donor for photoautotrophic growth. In some chemolithoautotrophic sulfur oxidizers (such as Thiobacillus denitrificans), it has been suggested that dissimilatory sulfur reduction enzymes operate in the reverse direction, forming a sulfur oxidation pathway from sulfite to APS and then to sulfate.

Cysteine biosynthesis, serine => cysteine (module M00021, complete in this genome):
1. L-Serine => O-Acetyl-L-serine. L-Serine + Acetyl-CoA <=> O-Acetyl-L-serine + CoA (R00586, EC 2.3.1.30). Catalysed by serine O-acetyltransferase: RIN67_09240.
2. O-Acetyl-L-serine + Hydrogen sulfide => L-Cysteine. O-Acetyl-L-serine + Hydrogen sulfide <=> L-Cysteine + Acetate (R00897, EC 2.5.1.47). Catalysed by cysteine synthase: cysK (RIN67_09235).

Further reactions:
3'-Phosphoadenylyl sulfate => Adenylyl sulfate. 3'-Phosphoadenylyl sulfate + H2O <=> Adenylyl sulfate + Orthophosphate (R00508, EC 3.1.3.7). Catalysed by bifunctional oligoribonuclease and PAP phosphatase NrnA: RIN67_05000.

Modules complete in this genome:
Cysteine biosynthesis, serine => cysteine (M00021)
